Benzoate degradation - Neptunomonas concharum
KEGG pathway ncu00362
Organism: Neptunomonas concharum (Prokaryotes > Bacteria > other Gammaproteobacteria > Neptunomonas)
Derived from the reference map by orthology, which does not show that the pathway is active here.
Class: Metabolism > Xenobiotics biodegradation and metabolism

## Benzene degradation, benzene => catechol (module M00548, complete in this genome)
1. Benzene => Phenol. Benzene + Oxygen + NADH + H+ <=> Phenol + NAD+ + H2O (R10042, EC 1.14.13.244). Catalysed by phenol/toluene 2-monooxygenase (NADH) P3/A3: F0U83_03015; phenol/toluene 2-monooxygenase (NADH) P1/A1: F0U83_03005; phenol/toluene 2-monooxygenase (NADH) P2/A2: F0U83_03010; phenol/toluene 2-monooxygenase (NADH) P4/A4: F0U83_03020; phenol/toluene 2-monooxygenase (NADH) P5/A5: F0U83_03025; phenol/toluene 2-monooxygenase (NADH) P0/A0: F0U83_03000.
2. Phenol => Catechol. Phenol + Oxygen + NADH + H+ <=> Catechol + NAD+ + H2O (R10043, EC 1.14.13.244). Catalysed by phenol/toluene 2-monooxygenase (NADH) P3/A3: F0U83_03015; phenol/toluene 2-monooxygenase (NADH) P1/A1: F0U83_03005; phenol/toluene 2-monooxygenase (NADH) P2/A2: F0U83_03010; phenol/toluene 2-monooxygenase (NADH) P4/A4: F0U83_03020; phenol/toluene 2-monooxygenase (NADH) P5/A5: F0U83_03025; phenol/toluene 2-monooxygenase (NADH) P0/A0: F0U83_03000.

## Further reactions
* Cyclohexane-1-carboxylate => trans-4-Hydroxycyclohexanecarboxylate. Cyclohexane-1-carboxylate + 2 Reduced ferredoxin + Oxygen + 2 H+ <=> trans-4-Hydroxycyclohexanecarboxylate + 2 Oxidized ferredoxin + H2O (R13327, EC 1.14.15.40). Catalysed by ferredoxin, 2Fe-2S: fdx (F0U83_13550).
* Catechol => 2-Hydroxymuconate semialdehyde. Catechol + Oxygen <=> 2-Hydroxymuconate semialdehyde (R00816, EC 1.13.11.2). Catalysed by catechol 2,3-dioxygenase: F0U83_03035.
* 2-Hydroxy-2,4-pentadienoate => 4-Hydroxy-2-oxopentanoate. 2-Hydroxy-2,4-pentadienoate + H2O <=> 4-Hydroxy-2-oxopentanoate (R02601, EC 4.2.1.80). Catalysed by 2-oxopent-4-enoate/cis-2-oxohex-4-enoate hydratase: dmpE (F0U83_03045).
* 4-Hydroxy-2-oxopentanoate => Acetaldehyde + Pyruvate. Acetaldehyde + Pyruvate <=> 4-Hydroxy-2-oxopentanoate (R00750, EC 4.1.3.39). Catalysed by 4-hydroxy-2-oxovalerate/4-hydroxy-2-oxohexanoate aldolase: dmpG (F0U83_03055).
* Acetaldehyde <=> Acetyl-CoA. Acetaldehyde + CoA + NAD+ <=> Acetyl-CoA + NADH + H+ (R00228, EC 1.2.1.10). Catalysed by acetaldehyde/propanal dehydrogenase: F0U83_03050.
* 2-Hydroxymuconate semialdehyde => 2-Hydroxymuconate. 2-Hydroxymuconate semialdehyde + NAD+ + H2O <=> 2-Hydroxymuconate + NADH + H+ (R02762, EC 1.2.1.85). Catalysed by aminomuconate-semialdehyde/2-hydroxymuconate-6-semialdehyde dehydrogenase: F0U83_03040.
* 2-Hydroxymuconate <=> gamma-Oxalocrotonate (R03966, EC 5.3.2.6). Catalysed by 4-oxalocrotonate tautomerase: F0U83_03065.
* gamma-Oxalocrotonate => 2-Hydroxy-2,4-pentadienoate. gamma-Oxalocrotonate <=> 2-Hydroxy-2,4-pentadienoate + CO2 (R02602, EC 4.1.1.77). Catalysed by 2-oxo-3-hexenedioate decarboxylase: dmpH (F0U83_03060).
* 3-Oxoadipyl-CoA => Succinyl-CoA + Acetyl-CoA. Succinyl-CoA + Acetyl-CoA <=> CoA + 3-Oxoadipyl-CoA (R00829, EC 2.3.1.16, 2.3.1.174). Catalysed by acetyl-CoA acyltransferase: fadA (F0U83_14265); 3-oxoadipyl-CoA thiolase: pcaF (F0U83_08835).
* 2-Carboxy-2,5-dihydro-5-oxofuran-2-acetate <=> 2-Oxo-2,3-dihydrofuran-5-acetate. 2-Carboxy-2,5-dihydro-5-oxofuran-2-acetate <=> 2-Oxo-2,3-dihydrofuran-5-acetate + CO2 (R03470, EC 4.1.1.44). Catalysed by 4-carboxymuconolactone decarboxylase: F0U83_00530, F0U83_11940.
* 3-Hydroxypimeloyl-CoA => 3-Oxopimeloyl-CoA. 3-Hydroxypimeloyl-CoA + NAD+ <=> 3-Oxopimeloyl-CoA + NADH + H+ (R05305, EC 1.1.1.35). Catalysed by 3-hydroxyacyl-CoA dehydrogenase / enoyl-CoA hydratase / 3-hydroxybutyryl-CoA epimerase / enoyl-CoA isomerase: fadB (F0U83_14270).
* 3-Oxopimeloyl-CoA => Glutaryl-CoA. 3-Oxopimeloyl-CoA + CoA <=> Glutaryl-CoA + Acetyl-CoA (R05586, EC 2.3.1.16). Catalysed by acetyl-CoA acyltransferase: fadA.
* Glutaryl-CoA => Crotonoyl-CoA. Glutaryl-CoA + Electron-transferring flavoprotein <=> Crotonoyl-CoA + Reduced electron-transferring flavoprotein + CO2 (R02488, EC 1.3.8.6). Catalysed by glutaryl-CoA dehydrogenase: F0U83_07220.
* Crotonoyl-CoA => (S)-3-Hydroxybutanoyl-CoA. (S)-3-Hydroxybutanoyl-CoA <=> Crotonoyl-CoA + H2O (R03026, EC 4.2.1.17). Catalysed by enoyl-CoA hydratase: F0U83_08815; 3-hydroxyacyl-CoA dehydrogenase / enoyl-CoA hydratase / 3-hydroxybutyryl-CoA epimerase / enoyl-CoA isomerase: fadB.
* (S)-3-Hydroxybutanoyl-CoA => Acetoacetyl-CoA. (S)-3-Hydroxybutanoyl-CoA + NADP+ <=> Acetoacetyl-CoA + NADPH + H+ (R01976, EC 1.1.1.157). Catalysed by 3-hydroxybutyryl-CoA dehydrogenase: paaC (F0U83_08825).
* Acetoacetyl-CoA => Acetyl-CoA. 2 Acetyl-CoA <=> CoA + Acetoacetyl-CoA (R00238, EC 2.3.1.16, 2.3.1.9). Catalysed by acetyl-CoA C-acetyltransferase: F0U83_05085, F0U83_06955, F0U83_14400, F0U83_15185; acetyl-CoA acyltransferase: fadA.
* Glutaconyl-1-CoA => Crotonoyl-CoA. Glutaconyl-1-CoA <=> Crotonoyl-CoA + CO2 (R03028, EC 1.3.8.6, 7.2.4.5). Catalysed by carboxybiotin decarboxylase: F0U83_02975.
* 3-Sulfocatechol => 2-Hydroxymuconate. 3-Sulfocatechol + Oxygen + H2O <=> 2-Hydroxymuconate + Sulfite (R07795, EC 1.13.11.2). Catalysed by catechol 2,3-dioxygenase: F0U83_03035.

## Modules complete in this genome
* Benzene degradation, benzene => catechol (M00548)
* Catechol meta-cleavage, catechol => acetyl-CoA / 4-methylcatechol => propanoyl-CoA (M00569)
